# Protein homeostasis > ubiquitin-proteasome system > ubiquitin-fold protein conjugation > RUB/NEDD8 conjugation (neddylation) > RUB conjugation E2 protein (RCE1)

Organism: Arabidopsis thaliana
Source: MapMan bin assignment (MapMan store resource 532)

Genes assigned to this bin (2):
- AT2G18600 (Ubiquitin-conjugating enzyme family protein)
- RCE1 (RUB1 conjugating enzyme 1)

Identifier: 19.2.2.3.3
Parent bin: Protein homeostasis > ubiquitin-proteasome system > ubiquitin-fold protein conjugation > RUB/NEDD8 conjugation (neddylation)
